L-arginine biosynthesis in Fischerella muscicola CCMEE 5323

Class: Amino-acid biosynthesis. Proteins placed by automatic annotation (unreviewed entries).

Sub-pathway: N(2)-acetyl-L-ornithine from L-glutamate
Step 1 of 4: amino-acid N-acetyltransferase (EC 2.3.1.1); glutamate N-acetyltransferase (EC 2.3.1.35). Genes: argJ (CEN44_28495, A0A2N6JUK2)
  L-glutamate + acetyl-CoA = N-acetyl-L-glutamate + CoA + H(+) [RHEA:24292]
  N(2)-acetyl-L-ornithine + L-glutamate = N-acetyl-L-glutamate + L-ornithine [RHEA:15349]
Step 2 of 4: acetylglutamate kinase (EC 2.7.2.8). Genes: argB (CEN44_14175, A0A2N6K261)
  N-acetyl-L-glutamate + ATP = N-acetyl-L-glutamyl 5-phosphate + ADP [RHEA:14629]
Step 3 of 4: N-acetyl-gamma-glutamyl-phosphate reductase (EC 1.2.1.38). Genes: argC (CEN44_14940, A0A2N6K1V1)
  N-acetyl-L-glutamate 5-semialdehyde + phosphate + NADP(+) = N-acetyl-L-glutamyl 5-phosphate + NADPH + H(+) [RHEA:21588]
Step 4 of 4: acetylornithine transaminase (EC 2.6.1.11). Genes: argD (CEN44_15365, A0A2N6K1H6)
  N(2)-acetyl-L-ornithine + 2-oxoglutarate = N-acetyl-L-glutamate 5-semialdehyde + L-glutamate [RHEA:18049]

Sub-pathway: carbamoyl phosphate from bicarbonate
Step 1 of 1: carbamoyl-phosphate synthase (glutamine-hydrolyzing) (EC 6.3.5.5). Genes: carA (CEN44_28915, A0A2N6JUD9)
  hydrogencarbonate + L-glutamine + 2 ATP + H2O = carbamoyl phosphate + L-glutamate + 2 ADP + phosphate + 2 H(+) [RHEA:18633]
  L-glutamine + H2O = L-glutamate + NH4(+) [RHEA:15889]
Step 1 of 1: carbamoyl-phosphate synthase (glutamine-hydrolyzing) (EC 6.3.5.5); carbamoyl-phosphate synthase (ammonia) (EC 6.3.4.16). Genes: carB (CEN44_24710, A0A2N6JWJ0)
  hydrogencarbonate + L-glutamine + 2 ATP + H2O = carbamoyl phosphate + L-glutamate + 2 ADP + phosphate + 2 H(+) [RHEA:18633]
  hydrogencarbonate + NH4(+) + 2 ATP = carbamoyl phosphate + 2 ADP + phosphate + 2 H(+) [RHEA:18029]

Sub-pathway: L-arginine from L-ornithine and carbamoyl phosphate
Step 2 of 3: argininosuccinate synthase (EC 6.3.4.5). Genes: argG (CEN44_28115, A0A2N6JUR9)
  L-citrulline + L-aspartate + ATP = 2-(N(omega)-L-arginino)succinate + AMP + diphosphate + H(+) [RHEA:10932]
Step 3 of 3: argininosuccinate lyase (EC 4.3.2.1). Genes: argH (CEN44_29125, A0A2N6JUA1)
  2-(N(omega)-L-arginino)succinate = fumarate + L-arginine [RHEA:24020]
